5-phospho-alpha-D-ribose 1-diphosphate biosynthesis in Chondromyces apiculatus DSM 436

Class: Metabolic intermediate biosynthesis. Proteins placed by automatic annotation (unreviewed entries).

Sub-pathway: 5-phospho-alpha-D-ribose 1-diphosphate from D-ribose 5-phosphate (route I)
Step 1 of 1: ribose-phosphate diphosphokinase (EC 2.7.6.1). Genes: prs (CAP_4710, A0A017T4P5)
  D-ribose 5-phosphate + ATP = 5-phospho-alpha-D-ribose 1-diphosphate + AMP + H(+) [RHEA:15609]
